Glycolysis / Gluconeogenesis in Micromonospora krabiensis DSM 45344
Subsystem of EMBL GEMs Micromonospora krabiensis DSM 45344, a genome-scale metabolic model of Micromonospora krabiensis DSM 45344. It holds 20 reactions and 30 genes.
The model file names no subsystems; reactions are grouped by the subsystem or pathway that their identifiers have in BiGG, VMH, KEGG or MetaCyc, so a group may be only a fragment of its pathway.

reaction | equation | compartment | EC | gene rule | PMID
Alcohol dehydrogenase (ethanol, NADP) | Ethanol + NADP+ <-> Acetaldehyde + H+ + NADPH | cytosol | 1.1.1.1, 1.1.1.184, 1.1.1.2 | WP_091589321.1 | -
Enolase | D-Glycerate 2-phosphate <-> H2O + Phosphoenolpyruvate | cytosol | 4.2.1.11 | WP_091592268.1 | -
Pyruvate kinase | ADP + H+ + Phosphoenolpyruvate -> ATP + Pyruvate | cytosol | 2.7.1.40 | WP_091589011.1 or WP_091596895.1 | -
Phosphoenolpyruvate synthase | ATP + H2O + Pyruvate -> AMP + 2 H+ + Phosphoenolpyruvate + Phosphate | cytosol | 2.7.9.2 | WP_091588034.1 or WP_091590120.1 | -
Fructose-bisphosphate aldolase | D-Fructose 1,6-bisphosphate <-> Dihydroxyacetone phosphate + Glyceraldehyde 3-phosphate | cytosol | 4.1.2.13 | WP_091593574.1 | -
Triose-phosphate isomerase | Dihydroxyacetone phosphate <-> Glyceraldehyde 3-phosphate | cytosol | 5.3.1.1 | WP_091597045.1 | -
Glyceraldehyde-3-phosphate dehydrogenase | Glyceraldehyde 3-phosphate + NAD+ + Phosphate <-> 3-Phospho-D-glyceroyl phosphate + H+ + NADH | cytosol | 1.2.1.59 | WP_091597039.1 | -
Phosphoglycerate kinase | 3-Phospho-D-glycerate + ATP <-> 3-Phospho-D-glyceroyl phosphate + ADP | cytosol | 2.7.2.3 | WP_091597042.1 | -
Fructose-bisphosphatase | D-Fructose 1,6-bisphosphate + H2O -> D-Fructose 6-phosphate + Phosphate | cytosol | 3.1.3.11 | WP_091592298.1 or WP_091594778.1 | -
Glucose 6 phosphate isomerase | Beta D glucose 6 phosphate <-> D-Fructose 6-phosphate | cytosol | 5.3.1.9 | WP_091597060.1 | -
Glucose-6-phosphate isomerase | D-Glucose 6-phosphate <-> D-Fructose 6-phosphate | cytosol | 5.3.1.9 | WP_091597060.1 | -
Glycine-cleavage complex | NAD+ + Dihydrolipolprotein -> H+ + NADH + Lipoylprotein | cytosol | 1.8.1.4 | WP_091596415.1 or (WP_091587967.1 and WP_091592379.1) | -
Hexokinase (D-glucose:ATP) | ATP + D-Glucose -> ADP + D-Glucose 6-phosphate + H+ | cytosol | 2.7.1.2 | WP_091596546.1 or WP_091598788.1 or WP_091599531.1 | -
PEPCK re | GTP + Oxaloacetate -> CO2 + GDP + Phosphoenolpyruvate | cytosol | 4.1.1.32 | WP_091592323.1 | -
Phosphoglycerate mutase | D-Glycerate 2-phosphate <-> 3-Phospho-D-glycerate | cytosol | 5.4.2.12 | WP_091589270.1 or WP_091589826.1 or WP_091593329.1 or WP_091599323.1 | -
1,4-alpha-glucan branching enzyme (glycogen -> bglycogen) | Glycogen -> Branching glycogen | cytosol | 2.4.1.18 | WP_091589899.1 | -
Glycogen debranching enzyme (bglycogen -> glycogen) | Branching glycogen -> Glycogen | cytosol | 2.4.1.18 | WP_091589329.1 | -
Glycogen phosphorylase | Glycogen + Phosphate -> D-Glucose 1-phosphate | cytosol | - | WP_091589899.1 or WP_091597468.1 | -
Glucose-1-phosphate adenylyltransferase | ATP + D-Glucose 1-phosphate + H+ -> ADPglucose + Diphosphate | cytosol | 2.7.7.27 | WP_091589891.1 or WP_091592544.1 | -
Glycogen synthase (ADPGlc) | ADPglucose -> ADP + Glycogen + H+ | cytosol | 2.4.1.21 | WP_091590551.1 | -

Genes: WP_091589321.1, WP_091592268.1, WP_091593574.1, WP_091592298.1, WP_091594778.1, WP_091597060.1, WP_091597039.1, WP_091596415.1, WP_091587967.1, WP_091592379.1, WP_091589899.1, WP_091597468.1, WP_091590551.1, WP_091589329.1, WP_091589891.1, WP_091592544.1, WP_091596546.1, WP_091598788.1, WP_091599531.1, WP_091592323.1, WP_091597042.1, WP_091589270.1, WP_091589826.1, WP_091593329.1, WP_091599323.1, WP_091588034.1, WP_091590120.1, WP_091589011.1, WP_091596895.1, WP_091597045.1